One subsystem of EMBL GEMs Gracilibacillus halophilus YIM C55 5, a genome-scale metabolic model of Gracilibacillus halophilus YIM C55 5: 3 reactions and 4 genes.
The model file names no subsystems; reactions are grouped by the subsystem or pathway that their identifiers have in BiGG, VMH, KEGG or MetaCyc, so a group may be only a fragment of its pathway.

- FMN + H+ + Nicotinamide adenine dinucleotide phosphate - reduced => Nicotinamide adenine dinucleotide phosphate + Flavin mononucleotide reduced in the cytosol. FMN reductase  NADPH dependent, no gene assigned.
- H+ + Nicotinamide adenine dinucleotide - reduced + Menaquinone 7 => Nicotinamide adenine dinucleotide + Menaquinol 7 in the cytosol. NADH dehydrogenase  Menaquinone 7  no proton, encoded by WP_003462627.1 or WP_003465003.1.
- 2 H+ [cytosol] + Nitrate [cytosol] + Menaquinol 7 [cytosol] => H2O [cytosol] + Nitrite [cytosol] + 2 H+ [extracellular space] + Menaquinone 7 [cytosol]. Nitrate reductase, encoded by WP_003467109.1 and WP_003467116.1.

Genes: WP_003462627.1, WP_003465003.1, WP_003467109.1, WP_003467116.1

Subsystem: Membrane bioenergetics